L-proline degradation into L-glutamate in Photorhabdus stackebrandtii

Class: Amino-acid degradation. Proteins placed by automatic annotation (unreviewed entries).

Sub-pathway: L-glutamate from L-proline
Step 2 of 2: L-glutamate gamma-semialdehyde dehydrogenase (EC 1.2.1.88); proline dehydrogenase (EC 1.5.5.2). Genes: putA (C5470_08965, A0A7X5TKY0)
  L-glutamate 5-semialdehyde + NAD(+) + H2O = L-glutamate + NADH + 2 H(+) [RHEA:30235]
  L-proline + a quinone = (S)-1-pyrroline-5-carboxylate + a quinol + H(+) [RHEA:23784]
